Organism: Lolium perenne
Source: MapMan bin assignment (PLAZA 5.0)

Genes assigned to this bin (1):
- V3.Lp_chr6_0G6530

MapMan bin: Protein translocation > nucleus > nucleocytoplasmic transport > nuclear pore complex (NPC) > inner ring > scaffold nucleoporin (NUP205)
Identifier: 23.5.1.1.2.1
Parent bin: Protein translocation > nucleus > nucleocytoplasmic transport > nuclear pore complex (NPC) > inner ring
